Organism: Manihot esculenta
Source: MapMan bin assignment (MapMan store resource 540)

Genes assigned to this bin (1):
- LOC110605605 (phenylalanine--tRNA ligase alpha subunit, cytoplasmic)

MapMan bin: Protein biosynthesis > aminoacyl-tRNA synthetase activities > phenylalanine-tRNA ligase heterodimer > subunit alpha
Identifier: 17.2.16.1
Parent bin: Protein biosynthesis > aminoacyl-tRNA synthetase activities > phenylalanine-tRNA ligase heterodimer
